Organism: Fragaria vesca
Source: MapMan bin assignment (PLAZA 5.0)

Genes assigned to this bin (205):
FvH4_1g00390 FvH4_1g00400 FvH4_1g00410 FvH4_1g00420 FvH4_1g07960 FvH4_1g12660 FvH4_1g13970 FvH4_1g13990 FvH4_1g14000 FvH4_1g14012 FvH4_1g14013 FvH4_1g16840 FvH4_1g18550 FvH4_1g19380 FvH4_1g19390 FvH4_1g19400 FvH4_1g19404 FvH4_1g19420 FvH4_1g19450 FvH4_1g19460 FvH4_1g19464 FvH4_1g19480 FvH4_1g20572 FvH4_1g20573 FvH4_1g24161
FvH4_1g30110 FvH4_2g02620 FvH4_2g02630 FvH4_2g02970 FvH4_2g03180 FvH4_2g03200 FvH4_2g03210 FvH4_2g03250 FvH4_2g03251 FvH4_2g03260 FvH4_2g03280 FvH4_2g03282 FvH4_2g03300 FvH4_2g03460 FvH4_2g05060 FvH4_2g05090 FvH4_2g05601 FvH4_2g05602 FvH4_2g05663 FvH4_2g05690 FvH4_2g05700 FvH4_2g17430 FvH4_2g18760 FvH4_2g18761 FvH4_2g36640
FvH4_2g40150 FvH4_3g00833 FvH4_3g00840 FvH4_3g00850 FvH4_3g02630 FvH4_3g04760 FvH4_3g05830 FvH4_3g06510 FvH4_3g07260 FvH4_3g07880 FvH4_3g08341 FvH4_3g08360 FvH4_3g09760 FvH4_3g10810 FvH4_3g11390 FvH4_3g12290 FvH4_3g12970 FvH4_3g13460 FvH4_3g17181 FvH4_3g17510 FvH4_3g17511 FvH4_3g17550 FvH4_3g19220 FvH4_3g25680 FvH4_3g31170
FvH4_3g37270 FvH4_3g37280 FvH4_3g37310 FvH4_3g38400 FvH4_3g39560 FvH4_3g39570 FvH4_3g39580 FvH4_3g39590 FvH4_3g39591 FvH4_3g39620 FvH4_3g39630 FvH4_3g39631 FvH4_3g40870 FvH4_4g06700 FvH4_4g09160 FvH4_4g09230 FvH4_4g09250 FvH4_4g09780 FvH4_4g11780 FvH4_4g11960 FvH4_4g11970 FvH4_4g12960 FvH4_4g13000 FvH4_4g13010 FvH4_4g13020
FvH4_4g22090 FvH4_4g27041 FvH4_4g33070 FvH4_4g33380 FvH4_4g34630 FvH4_4g34800 FvH4_4g35050 FvH4_4g35051 FvH4_4g35790 FvH4_5g04160 FvH4_5g04161 FvH4_5g04200 FvH4_5g04210 FvH4_5g04400 FvH4_5g05100 FvH4_5g14061 FvH4_5g14161 FvH4_5g16480 FvH4_5g22550 FvH4_5g23070 FvH4_5g23180 FvH4_5g23770 FvH4_5g23790 FvH4_5g23800 FvH4_5g31920
FvH4_5g34510 FvH4_5g36970 FvH4_5g36972 FvH4_5g36980 FvH4_5g37000 FvH4_5g37020 FvH4_6g03920 FvH4_6g11720 FvH4_6g11740 FvH4_6g11750 FvH4_6g12520 FvH4_6g12550 FvH4_6g12580 FvH4_6g13320 FvH4_6g16230 FvH4_6g16250 FvH4_6g17020 FvH4_6g17030 FvH4_6g17063 FvH4_6g17070 FvH4_6g17080 FvH4_6g27760 FvH4_6g29520 FvH4_6g38150 FvH4_6g38160
FvH4_6g38170 FvH4_6g38181 FvH4_6g38190 FvH4_6g39310 FvH4_6g39311 FvH4_6g39330 FvH4_6g39350 FvH4_6g39380 FvH4_6g39401 FvH4_6g39410 FvH4_6g39430 FvH4_6g39710 FvH4_6g39790 FvH4_6g39792 FvH4_6g39810 FvH4_6g39811 FvH4_6g39813 FvH4_6g39814 FvH4_6g39840 FvH4_6g39842 FvH4_6g39843 FvH4_6g39845 FvH4_6g39850 FvH4_6g39870 FvH4_6g39871
FvH4_6g39872 FvH4_6g43860 FvH4_6g46970 FvH4_6g46980 FvH4_6g46990 FvH4_6g47000 FvH4_6g50530 FvH4_6g52580 FvH4_7g03840 FvH4_7g07510 FvH4_7g07550 FvH4_7g15020 FvH4_7g15600 FvH4_7g15610 FvH4_7g15620 FvH4_7g15650 FvH4_7g16090 FvH4_7g16110 FvH4_7g22821 FvH4_7g23660 FvH4_7g23661 FvH4_7g23670 FvH4_7g23671 FvH4_7g23680 FvH4_7g23690
FvH4_7g23700 FvH4_7g24190 FvH4_7g30500 FvH4_7g30530 FvH4_7g30540

MapMan bin: Enzyme classification > EC_2 transferases > EC_2.4 glycosyltransferase
Identifier: 50.2.4
Parent bin: Enzyme classification > EC_2 transferases
